# Fatty acid biosynthesis - Uncinocarpus reesii
KEGG pathway ure00061
Organism: Uncinocarpus reesii (Eukaryotes > Fungi > Ascomycetes > Eurotiomycetes)
Genes are placed on KEGG's reference pathway by orthology. The organism may not use every step.
Class: Metabolism > Lipid metabolism

Fatty acid biosynthesis, elongation (module M00083, complete in this genome):
Step 1: Acetyl-[acyl-carrier protein] + Malonyl-[acyl-carrier protein] => Acetoacetyl-[acp]. Acetyl-[acyl-carrier protein] + Malonyl-[acyl-carrier protein] <=> Acetoacetyl-[acp] + CO2 + Acyl-carrier protein (R04355, EC 2.3.1.86). Catalysed by fatty acid synthase subunit alpha, fungi type: UREG_02553, UREG_04459.
Step 2: Acetoacetyl-[acp] <=> (3R)-3-Hydroxybutanoyl-[acyl-carrier protein]. (3R)-3-Hydroxybutanoyl-[acyl-carrier protein] + NADP+ <=> Acetoacetyl-[acp] + NADPH + H+ (R04533, EC 1.1.1.100, 2.3.1.86). Catalysed by 3-oxoacyl-[acyl-carrier protein] reductase: UREG_07375; fatty acid synthase subunit alpha, fungi type: UREG_02553, UREG_04459.
Step 3: (3R)-3-Hydroxybutanoyl-[acyl-carrier protein] <=> But-2-enoyl-[acyl-carrier protein]. (3R)-3-Hydroxybutanoyl-[acyl-carrier protein] <=> But-2-enoyl-[acyl-carrier protein] + H2O (R04428, EC 2.3.1.86). Catalysed by fatty acid synthase subunit beta, fungi type: UREG_02554, UREG_04458.
Step 4: But-2-enoyl-[acyl-carrier protein] <=> Butyryl-[acp]. Butyryl-[acp] + NADP+ <=> But-2-enoyl-[acyl-carrier protein] + NADPH + H+ (R04430, EC 2.3.1.86, 1.3.1.-). Catalysed by fatty acid synthase subunit beta, fungi type: UREG_02554, UREG_04458; mitochondrial enoyl-[acyl-carrier protein] reductase / trans-2-enoyl-CoA reductase: UREG_02545.
Step 5: Butyryl-[acp] + Malonyl-[acyl-carrier protein] => 3-Oxohexanoyl-[acp]. Butyryl-[acp] + Malonyl-[acyl-carrier protein] <=> 3-Oxohexanoyl-[acp] + CO2 + Acyl-carrier protein (R04952, EC 2.3.1.86). Catalysed by fatty acid synthase subunit alpha, fungi type: UREG_02553, UREG_04459.
Step 6: 3-Oxohexanoyl-[acp] <=> (3R)-3-Hydroxyhexanoyl-[acyl-carrier protein]. (3R)-3-Hydroxyhexanoyl-[acyl-carrier protein] + NADP+ <=> 3-Oxohexanoyl-[acp] + NADPH + H+ (R04953, EC 1.1.1.100, 2.3.1.86). Catalysed by 3-oxoacyl-[acyl-carrier protein] reductase: UREG_07375; fatty acid synthase subunit alpha, fungi type: UREG_02553, UREG_04459.
Step 7: (3R)-3-Hydroxyhexanoyl-[acyl-carrier protein] <=> trans-Hex-2-enoyl-[acp]. (3R)-3-Hydroxyhexanoyl-[acyl-carrier protein] <=> trans-Hex-2-enoyl-[acp] + H2O (R04954, EC 2.3.1.86). Catalysed by fatty acid synthase subunit beta, fungi type: UREG_02554, UREG_04458.
Step 8: trans-Hex-2-enoyl-[acp] <=> Hexanoyl-[acp]. Hexanoyl-[acp] + NADP+ <=> trans-Hex-2-enoyl-[acp] + NADPH + H+ (R04956, EC 2.3.1.86, 1.3.1.-). Catalysed by fatty acid synthase subunit beta, fungi type: UREG_02554, UREG_04458; mitochondrial enoyl-[acyl-carrier protein] reductase / trans-2-enoyl-CoA reductase: UREG_02545.
Step 9: Hexanoyl-[acp] + Malonyl-[acyl-carrier protein] => 3-Oxooctanoyl-[acp]. Hexanoyl-[acp] + Malonyl-[acyl-carrier protein] <=> 3-Oxooctanoyl-[acp] + CO2 + Acyl-carrier protein (R04957, EC 2.3.1.86). Catalysed by fatty acid synthase subunit alpha, fungi type: UREG_02553, UREG_04459.
Step 10: 3-Oxooctanoyl-[acp] <=> (3R)-3-Hydroxyoctanoyl-[acyl-carrier protein]. (3R)-3-Hydroxyoctanoyl-[acyl-carrier protein] + NADP+ <=> 3-Oxooctanoyl-[acp] + NADPH + H+ (R04536, EC 1.1.1.100, 2.3.1.86). Catalysed by 3-oxoacyl-[acyl-carrier protein] reductase: UREG_07375; fatty acid synthase subunit alpha, fungi type: UREG_02553, UREG_04459.
Step 11: (3R)-3-Hydroxyoctanoyl-[acyl-carrier protein] <=> trans-Oct-2-enoyl-[acp]. (3R)-3-Hydroxyoctanoyl-[acyl-carrier protein] <=> trans-Oct-2-enoyl-[acp] + H2O (R04537, EC 2.3.1.86). Catalysed by fatty acid synthase subunit beta, fungi type: UREG_02554, UREG_04458.
Step 12: trans-Oct-2-enoyl-[acp] <=> Octanoyl-[acp]. Octanoyl-[acp] + NADP+ <=> trans-Oct-2-enoyl-[acp] + NADPH + H+ (R04959, EC 2.3.1.86, 1.3.1.-). Catalysed by fatty acid synthase subunit beta, fungi type: UREG_02554, UREG_04458; mitochondrial enoyl-[acyl-carrier protein] reductase / trans-2-enoyl-CoA reductase: UREG_02545.
Step 13: Octanoyl-[acp] + Malonyl-[acyl-carrier protein] => 3-Oxodecanoyl-[acp]. Octanoyl-[acp] + Malonyl-[acyl-carrier protein] <=> 3-Oxodecanoyl-[acp] + CO2 + Acyl-carrier protein (R04960, EC 2.3.1.86). Catalysed by fatty acid synthase subunit alpha, fungi type: UREG_02553, UREG_04459.
Step 14: 3-Oxodecanoyl-[acp] <=> (3R)-3-Hydroxydecanoyl-[acyl-carrier protein]. (3R)-3-Hydroxydecanoyl-[acyl-carrier protein] + NADP+ <=> 3-Oxodecanoyl-[acp] + NADPH (R04534, EC 1.1.1.100, 2.3.1.86). Catalysed by 3-oxoacyl-[acyl-carrier protein] reductase: UREG_07375; fatty acid synthase subunit alpha, fungi type: UREG_02553, UREG_04459.
Step 15: (3R)-3-Hydroxydecanoyl-[acyl-carrier protein] <=> trans-Dec-2-enoyl-[acp]. (3R)-3-Hydroxydecanoyl-[acyl-carrier protein] <=> trans-Dec-2-enoyl-[acp] + H2O (R04535, EC 2.3.1.86). Catalysed by fatty acid synthase subunit beta, fungi type: UREG_02554, UREG_04458.
Step 16: trans-Dec-2-enoyl-[acp] <=> Decanoyl-[acp]. Decanoyl-[acp] + NADP+ <=> trans-Dec-2-enoyl-[acp] + NADPH + H+ (R04962, EC 2.3.1.86, 1.3.1.-). Catalysed by fatty acid synthase subunit beta, fungi type: UREG_02554, UREG_04458; mitochondrial enoyl-[acyl-carrier protein] reductase / trans-2-enoyl-CoA reductase: UREG_02545.
Step 17: Decanoyl-[acp] + Malonyl-[acyl-carrier protein] => 3-Oxododecanoyl-[acp]. Decanoyl-[acp] + Malonyl-[acyl-carrier protein] <=> 3-Oxododecanoyl-[acp] + CO2 + Acyl-carrier protein (R04963, EC 2.3.1.86). Catalysed by fatty acid synthase subunit alpha, fungi type: UREG_02553, UREG_04459.
Step 18: 3-Oxododecanoyl-[acp] <=> (3R)-3-Hydroxydodecanoyl-[acyl-carrier protein]. (3R)-3-Hydroxydodecanoyl-[acyl-carrier protein] + NADP+ <=> 3-Oxododecanoyl-[acp] + NADPH + H+ (R04964, EC 1.1.1.100, 2.3.1.86). Catalysed by 3-oxoacyl-[acyl-carrier protein] reductase: UREG_07375; fatty acid synthase subunit alpha, fungi type: UREG_02553, UREG_04459.
Step 19: (3R)-3-Hydroxydodecanoyl-[acyl-carrier protein] <=> trans-Dodec-2-enoyl-[acp]. (3R)-3-Hydroxydodecanoyl-[acyl-carrier protein] <=> trans-Dodec-2-enoyl-[acp] + H2O (R04965, EC 2.3.1.86). Catalysed by fatty acid synthase subunit beta, fungi type: UREG_02554, UREG_04458.
Step 20: trans-Dodec-2-enoyl-[acp] <=> Dodecanoyl-[acyl-carrier protein]. Dodecanoyl-[acyl-carrier protein] + NADP+ <=> trans-Dodec-2-enoyl-[acp] + NADPH + H+ (R04725, EC 2.3.1.86, 1.3.1.-). Catalysed by fatty acid synthase subunit beta, fungi type: UREG_02554, UREG_04458; mitochondrial enoyl-[acyl-carrier protein] reductase / trans-2-enoyl-CoA reductase: UREG_02545.
Step 21: Dodecanoyl-[acyl-carrier protein] + Malonyl-[acyl-carrier protein] => 3-Oxotetradecanoyl-[acp]. Dodecanoyl-[acyl-carrier protein] + Malonyl-[acyl-carrier protein] <=> 3-Oxotetradecanoyl-[acp] + CO2 + Acyl-carrier protein (R04726, EC 2.3.1.86). Catalysed by fatty acid synthase subunit alpha, fungi type: UREG_02553, UREG_04459.
Step 22: 3-Oxotetradecanoyl-[acp] <=> (3R)-3-Hydroxytetradecanoyl-[acyl-carrier protein]. (3R)-3-Hydroxytetradecanoyl-[acyl-carrier protein] + NADP+ <=> 3-Oxotetradecanoyl-[acp] + NADPH + H+ (R04566, EC 1.1.1.100, 2.3.1.86). Catalysed by 3-oxoacyl-[acyl-carrier protein] reductase: UREG_07375; fatty acid synthase subunit alpha, fungi type: UREG_02553, UREG_04459.
Step 23: (3R)-3-Hydroxytetradecanoyl-[acyl-carrier protein] <=> trans-Tetradec-2-enoyl-[acp]. (3R)-3-Hydroxytetradecanoyl-[acyl-carrier protein] <=> trans-Tetradec-2-enoyl-[acp] + H2O (R04568, EC 2.3.1.86). Catalysed by fatty acid synthase subunit beta, fungi type: UREG_02554, UREG_04458.
Step 24: trans-Tetradec-2-enoyl-[acp] <=> Tetradecanoyl-[acp]. Tetradecanoyl-[acp] + NADP+ <=> trans-Tetradec-2-enoyl-[acp] + NADPH + H+ (R04967, EC 2.3.1.86, 1.3.1.-). Catalysed by fatty acid synthase subunit beta, fungi type: UREG_02554, UREG_04458; mitochondrial enoyl-[acyl-carrier protein] reductase / trans-2-enoyl-CoA reductase: UREG_02545.
Step 25: Tetradecanoyl-[acp] + Malonyl-[acyl-carrier protein] => 3-Oxohexadecanoyl-[acp]. Tetradecanoyl-[acp] + Malonyl-[acyl-carrier protein] <=> 3-Oxohexadecanoyl-[acp] + CO2 + Acyl-carrier protein (R04968, EC 2.3.1.86). Catalysed by fatty acid synthase subunit alpha, fungi type: UREG_02553, UREG_04459.
Step 26: 3-Oxohexadecanoyl-[acp] <=> (3R)-3-Hydroxypalmitoyl-[acyl-carrier protein]. (3R)-3-Hydroxypalmitoyl-[acyl-carrier protein] + NADP+ <=> 3-Oxohexadecanoyl-[acp] + NADPH + H+ (R04543, EC 1.1.1.100, 2.3.1.86). Catalysed by 3-oxoacyl-[acyl-carrier protein] reductase: UREG_07375; fatty acid synthase subunit alpha, fungi type: UREG_02553, UREG_04459.
Step 27: (3R)-3-Hydroxypalmitoyl-[acyl-carrier protein] <=> trans-Hexadec-2-enoyl-[acp]. (3R)-3-Hydroxypalmitoyl-[acyl-carrier protein] <=> trans-Hexadec-2-enoyl-[acp] + H2O (R04544, EC 2.3.1.86). Catalysed by fatty acid synthase subunit beta, fungi type: UREG_02554, UREG_04458.
Step 28: trans-Hexadec-2-enoyl-[acp] <=> Hexadecanoyl-[acp]. Hexadecanoyl-[acp] + NADP+ <=> trans-Hexadec-2-enoyl-[acp] + NADPH + H+ (R04970, EC 2.3.1.86, 1.3.1.-). Catalysed by fatty acid synthase subunit beta, fungi type: UREG_02554, UREG_04458; mitochondrial enoyl-[acyl-carrier protein] reductase / trans-2-enoyl-CoA reductase: UREG_02545.

Fatty acid biosynthesis, initiation (module M00082, complete in this genome):
Step 1: Acetyl-CoA <=> Malonyl-CoA. ATP + Acetyl-CoA + HCO3- <=> ADP + Orthophosphate + Malonyl-CoA (R00742, EC 6.4.1.2). Catalysed by acetyl-CoA carboxylase / biotin carboxylase 1: UREG_00789.
Step 2: Malonyl-CoA => Malonyl-[acyl-carrier protein]. Malonyl-CoA + Acyl-carrier protein <=> CoA + Malonyl-[acyl-carrier protein] (R01626, EC 2.3.1.86). Catalysed by fatty acid synthase subunit beta, fungi type: UREG_02554, UREG_04458.
Step 3: From the substrate of step 1: Acetyl-CoA => Acetyl-[acyl-carrier protein]. Acetyl-CoA + Acyl-carrier protein <=> CoA + Acetyl-[acyl-carrier protein] (R01624, EC 2.3.1.86). Catalysed by fatty acid synthase subunit beta, fungi type: UREG_02554, UREG_04458.
Step 4: Acetyl-[acyl-carrier protein] + Malonyl-[acyl-carrier protein] => Acetoacetyl-[acp]. Reaction R04355 (UREG_02553, UREG_04459), as in step 1 of module M00083.

Further reactions:
Hexadecanoic acid => Palmitoyl-CoA. ATP + Hexadecanoic acid + CoA <=> AMP + Palmitoyl-CoA + Diphosphate (R01280, EC 6.2.1.3). Catalysed by long-chain-fatty-acid---CoA ligase: UREG_02149, UREG_04081.
3-Oxoacyl-[acyl-carrier protein] <=> (3R)-3-Hydroxyacyl-[acyl-carrier protein]. (3R)-3-Hydroxyacyl-[acyl-carrier protein] + NADP+ <=> 3-Oxoacyl-[acyl-carrier protein] + NADPH + H+ (R02767, EC 1.1.1.100). Catalysed by 3-oxoacyl-[acyl-carrier protein] reductase: UREG_07375.
trans-2,3-Dehydroacyl-[acyl-carrier protein] <=> Acyl-[acyl-carrier protein]. Acyl-[acyl-carrier protein] + NADP+ <=> trans-2,3-Dehydroacyl-[acyl-carrier protein] + NADPH + H+ (R01404, EC 1.3.1.-). Catalysed by fatty acid synthase subunit beta, fungi type: UREG_02554, UREG_04458; mitochondrial enoyl-[acyl-carrier protein] reductase / trans-2-enoyl-CoA reductase: UREG_02545.
3-Oxostearoyl-[acp] <=> (3R)-3-Hydroxyoctadecanoyl-[acyl-carrier protein]. 3-Oxostearoyl-[acp] + NADPH + H+ <=> (3R)-3-Hydroxyoctadecanoyl-[acyl-carrier protein] + NADP+ (R07763, EC 1.1.1.100). Catalysed by 3-oxoacyl-[acyl-carrier protein] reductase: UREG_07375.
Hexadecanoyl-[acp] => Palmitoyl-CoA. Hexadecanoyl-[acp] + CoA <=> Palmitoyl-CoA + Acyl-carrier protein (R10700, EC 2.3.1.86). Catalysed by fatty acid synthase subunit beta, fungi type: UREG_02554, UREG_04458.
Long-chain fatty acid => Long-chain acyl-CoA. ATP + Long-chain fatty acid + CoA <=> AMP + Diphosphate + Long-chain acyl-CoA (R00390, EC 6.2.1.3). Catalysed by long-chain-fatty-acid---CoA ligase: UREG_02149, UREG_04081.
Malonyl-CoA + Acetyl-CoA => Long-chain acyl-CoA. Acetyl-CoA + n Malonyl-CoA + 2n NADPH + 4n H+ <=> Long-chain acyl-CoA + n CoA + n CO2 + 2n NADP+ + n H2O (R05190, EC 2.3.1.86). Catalysed by fatty acid synthase subunit alpha, fungi type: UREG_02553, UREG_04459; fatty acid synthase subunit beta, fungi type: UREG_02554, UREG_04458.
Malonate => Malonyl-CoA. ATP + Malonate + CoA <=> AMP + Diphosphate + Malonyl-CoA (R12300, EC 6.2.1.76, 6.2.1.-). Catalysed by malonyl-CoA/methylmalonyl-CoA synthetase: UREG_02383.

Modules complete in this genome:
beta-Oxidation, acyl-CoA synthesis (M00086)
Fatty acid biosynthesis, initiation (M00082)
Fatty acid biosynthesis, elongation (M00083)
